A KEGG organism pathway
Organism: Blattabacterium Cpu (Cryptocercus punctulatus) (Prokaryotes > Bacteria > Bacteroidota > Blattabacterium)
Projected from a reference pathway through KEGG orthologs, so not all of it need apply to this organism.

[Reactions]
L-Selenocysteine => L-Alanine + Hydrogen selenide. L-Selenocysteine + Reduced acceptor <=> Hydrogen selenide + L-Alanine + Acceptor (R03599, EC 4.4.1.16). Catalysed by cysteine desulfurase / selenocysteine lyase: sufS (BLBCPU_025).
L-Selenomethionine => Selenomethionyl-tRNA(Met). ATP + L-Selenomethionine + tRNA(Met) <=> AMP + Diphosphate + Selenomethionyl-tRNA(Met) (R04773, EC 6.1.1.10). Catalysed by methionyl-tRNA synthetase: metG (BLBCPU_310).
Selenite => Hydrogen selenide. Hydrogen selenide + 3 NADP+ + 3 H2O <=> Selenite + 3 NADPH + 5 H+ (R03596, EC 1.8.1.9). Catalysed by thioredoxin reductase (NADPH): trxB (BLBCPU_044).
Methylselenic acid => Methaneselenol. 2 NADPH + 2 H+ + Methylselenic acid <=> 2 NADP+ + 2 H2O + Methaneselenol (R09372, EC 1.8.1.9). Catalysed by thioredoxin reductase (NADPH): trxB.

This pathway is Selenocompound metabolism - Blattabacterium Cpu (Cryptocercus punctulatus).
KEGG pathway bcp00450
Class: Metabolism > Metabolism of other amino acids
